ZNF239: predicted functional interactions
Reactome functional interaction network. Organism: Homo sapiens.

ZNF239 has a predicted functional interaction (classifier score) with ABT1 (0.88), SCRT1 (0.89), ZBTB4 (0.89), ZBTB42 (0.89), ZBTB45 (0.89), ZBTB48 (0.89), ZBTB8A (0.89), ZFP2 (0.89), ZFP3 (0.89), ZFP69B (0.89), ZKSCAN1 (0.89), ZKSCAN4 (0.89), ZKSCAN8 (0.89), ZNF165 (0.89), ZNF169 (0.92), ZNF174 (0.88), ZNF18 (0.89), ZNF19 (0.89), ZNF202 (0.90), ZNF213 (0.89), ZNF226 (0.89), ZNF232 (0.89), ZNF263 (0.89), ZNF287 (0.89), ZNF322 (0.89), ZNF383 (0.89), ZNF391 (0.89), ZNF394 (0.89), ZNF396 (0.89), ZNF397 (0.89), ZNF420 (0.89), ZNF436 (0.89), ZNF449 (0.89), ZNF500 (0.89), ZNF501 (0.89), ZNF555 (0.88), ZNF571 (0.89), ZNF614 (0.88), ZNF621 (0.89), ZNF628 (0.89), ZNF676 (0.88), ZNF679 (0.88), ZNF74 (0.93), ZNF778 (0.88), ZNF81 (0.89), ZNF83 (0.89), ZNF835 (0.89), ZNF883 (0.88), ZSCAN16 (0.89), ZSCAN2 (0.89), ZSCAN22 (0.89), ZSCAN23 (0.89), ZSCAN25 (0.89), ZSCAN26 (0.89), ZSCAN30 (0.89), ZSCAN31 (0.89), ZSCAN32 (0.89), ZSCAN4 (0.89), ZSCAN9 (0.89).